Path2Models BMID000000141997: Selenocompound metabolism
Organism: Cryptococcus neoformans var. neoformans serotype D (strain B-3501A)
8 reactions and 7 genes.
The model assigns no subsystems; reactions are grouped by the KEGG pathway of their KEGG reaction, so a group may be only a fragment of its pathway. Arrows are two-way because the pipeline did not curate directions.

reaction | equation | compartment | EC | gene rule | PMID
Hydrogen selenide:NADP+ oxidoreductase | 2 H(+) + 3 H2O + 3 NADP(+) + hydrogen selenide <-> 5 H(+) + selenous acid + 3 NADPH | intracellular | 1.8.1.2, 1.8.1.9 | CNBF3450 | -
Selenomethionine methanethiol-lyase (deaminating) | NH4(+) + 2-oxobutanoate + methylselenol <-> L-selenomethionine + H2O | intracellular | 4.4.1.1, 4.4.1.11 | CNBN1680 | -
Selenomethionine:tRNAMet ligase (AMP-forming) | diphosphate(3-) + AMP + Sem-tRNA(Met) <-> L-selenomethionine + ATP + tRNA(Met) | intracellular | 6.1.1.10 | CNBA0050 or CNBD2070 | -
5-methyltetrahydropteroyltri-L-glutamate:L-selenohomocysteine Se-methyltransferase | 5 H(+) + L-selenomethionine + tetrahydropteroyltri-L-glutamate(4-) <-> 5 H(+) + selenohomocysteine + 5-methyltetrahydropteroyltri-L-glutamate(4-) | intracellular | 2.1.1.13, 2.1.1.14 | CNBK1240 | -
ATP:selenate adenylyltransferase | 2 H(+) + selenic acid + ATP <-> 2 H(+) + diphosphate(3-) + adenosine 5'-phosphoselenate | intracellular | 2.7.7.4 | CNBH3400 | -
methaneselenol:NADP+ oxidoreductase | 2 H2O + 2 NADP(+) + methylselenol <-> 2 H(+) + Methylselenic acid + 2 NADPH | intracellular | 1.8.1.9 | CNBF3450 | -
O-phosphorylhomoserine:selenocysteine Se-(3-amino-3-carboxypropyl)transferase | H(+) + O-phosphonato-L-homoserine(2-) + L-selenocysteine zwitterion <-> H(+) + L-selenocystathionine + phosphate | intracellular | 2.5.1.-, 2.5.1.48 | CNBC6060 | -
O4-succinyl-L-homoserine:L-selenocysteine Se-(3-amino-3-carboxypropyl)transferase | H(+) + L-selenocystathionine + succinate(2-) <-> L-selenocysteine zwitterion + O-succinyl-L-homoserinate(1-) | intracellular | 2.5.1.48 | CNBC6060 | -

Genes: CNBF3450, CNBA0050, CNBD2070, CNBN1680, CNBC6060, CNBH3400, CNBK1240